L-methionine biosynthesis via salvage pathway in Mycobacterium conspicuum

Class: Amino-acid biosynthesis. Proteins placed by automatic annotation (unreviewed entries).

Sub-pathway: S-methyl-5-thio-alpha-D-ribose 1-phosphate from S-methyl-5'-thioadenosine (phosphorylase route)
Step 1 of 1: S-methyl-5'-thioadenosine phosphorylase (EC 2.4.2.28). Genes: mtnP (MCNS_04220, A0A1X1SWN2)
  S-methyl-5'-thioadenosine + phosphate = 5-(methylsulfanyl)-alpha-D-ribose 1-phosphate + adenine [RHEA:11852]

Sub-pathway: L-methionine from S-methyl-5-thio-alpha-D-ribose 1-phosphate
Step 1 of 6: S-methyl-5-thioribose-1-phosphate isomerase (EC 5.3.1.23). Genes: mtnA (MCNS_01300, A0A1X1T6N0)
  5-(methylsulfanyl)-alpha-D-ribose 1-phosphate = 5-(methylsulfanyl)-D-ribulose 1-phosphate [RHEA:19989]
